Organism: Sphingopyxis witflariensis. Proteins placed by automatic annotation (unreviewed entries).

Sub-pathway: L-histidine from 5-phospho-alpha-D-ribose 1-diphosphate
Step 1 of 9: ATP phosphoribosyltransferase (EC 2.4.2.17). Genes: hisG (CDQ91_12385, A0A246JUB6)
  1-(5-phospho-beta-D-ribosyl)-ATP + diphosphate = 5-phospho-alpha-D-ribose 1-diphosphate + ATP [RHEA:18473]
Step 2 of 9: phosphoribosyl-ATP diphosphatase (EC 3.6.1.31). Genes: hisE (CDQ91_05565, A0A246K4D6)
  1-(5-phospho-beta-D-ribosyl)-ATP + H2O = 1-(5-phospho-beta-D-ribosyl)-5'-AMP + diphosphate + H(+) [RHEA:22828]
Step 3 of 9: phosphoribosyl-AMP cyclohydrolase (EC 3.5.4.19); phosphoribosyl-ATP diphosphatase (EC 3.6.1.31). Genes: hisI (CDQ91_02890, A0A246K5U7)
  1-(5-phospho-beta-D-ribosyl)-5'-AMP + H2O = 1-(5-phospho-beta-D-ribosyl)-5-[(5-phospho-beta-D-ribosylamino)methylideneamino]imidazole-4-carboxamide [RHEA:20049]
  1-(5-phospho-beta-D-ribosyl)-ATP + H2O = 1-(5-phospho-beta-D-ribosyl)-5'-AMP + diphosphate + H(+) [RHEA:22828]
Step 4 of 9: 1-(5-phosphoribosyl)-5-[(5-phosphoribosylamino)methylideneamino]imidazole-4-carboxamide isomerase (EC 5.3.1.16). Genes: hisA (CDQ91_16370, A0A246JNK1)
  1-(5-phospho-beta-D-ribosyl)-5-[(5-phospho-beta-D-ribosylamino)methylideneamino]imidazole-4-carboxamide = 5-[(5-phospho-1-deoxy-D-ribulos-1-ylimino)methylamino]-1-(5-phospho-beta-D-ribosyl)imidazole-4-carboxamide [RHEA:15469]
Step 5 of 9: imidazole glycerol-phosphate synthase (EC 4.3.2.10). Genes: hisF (CDQ91_16375, A0A246JNK7), CDQ91_01950 (A0A246K5F1)
  5-[(5-phospho-1-deoxy-D-ribulos-1-ylimino)methylamino]-1-(5-phospho-beta-D-ribosyl)imidazole-4-carboxamide + L-glutamine = D-erythro-1-(imidazol-4-yl)glycerol 3-phosphate + 5-amino-1-(5-phospho-beta-D-ribosyl)imidazole-4-carboxamide + L-glutamate + H(+) [RHEA:24793]
Step 5 of 9: imidazole glycerol-phosphate synthase (EC 4.3.2.10); glutaminase (EC 3.5.1.2). Genes: hisH (CDQ91_16365, A0A246JNQ3), hisH (CDQ91_01955, A0A246K787)
  5-[(5-phospho-1-deoxy-D-ribulos-1-ylimino)methylamino]-1-(5-phospho-beta-D-ribosyl)imidazole-4-carboxamide + L-glutamine = D-erythro-1-(imidazol-4-yl)glycerol 3-phosphate + 5-amino-1-(5-phospho-beta-D-ribosyl)imidazole-4-carboxamide + L-glutamate + H(+) [RHEA:24793]
  L-glutamine + H2O = L-glutamate + NH4(+) [RHEA:15889]
Step 6 of 9: imidazoleglycerol-phosphate dehydratase (EC 4.2.1.19). Genes: hisB (CDQ91_16360, A0A246JNU6)
  D-erythro-1-(imidazol-4-yl)glycerol 3-phosphate = 3-(imidazol-4-yl)-2-oxopropyl phosphate + H2O [RHEA:11040]
Step 7 of 9: histidinol-phosphate transaminase (EC 2.6.1.9). Genes: hisC (CDQ91_15160, A0A2D0AME4)
  L-histidinol phosphate + 2-oxoglutarate = 3-(imidazol-4-yl)-2-oxopropyl phosphate + L-glutamate [RHEA:23744]
Step 9 of 9: histidinol dehydrogenase (EC 1.1.1.23). Genes: hisD (CDQ91_12390, A0A246JTI0)
  L-histidinol + 2 NAD(+) + H2O = L-histidine + 2 NADH + 3 H(+) [RHEA:20641]

Pathway: L-histidine biosynthesis (amino-acid biosynthesis) in Sphingopyxis witflariensis.
